# Fructose and mannose metabolism - Pseudomonas multiresinivorans
KEGG pathway pmui00051
Organism: Pseudomonas multiresinivorans (Prokaryotes > Bacteria > other Gammaproteobacteria > Pseudomonas)
Projected from a reference pathway through KEGG orthologs, so not all of it need apply to this organism.
Class: Metabolism > Carbohydrate metabolism

GDP-Man biosynthesis, Fru-6P => GDP-Man (module M01000, complete in this genome):
1) D-Fructose 6-phosphate <=> D-Mannose 6-phosphate. D-Mannose 6-phosphate <=> D-Fructose 6-phosphate (R00772, EC 5.3.1.8). Catalysed by mannose-1-phosphate guanylyltransferase / mannose-6-phosphate isomerase: G4G71_02270, G4G71_04920, G4G71_08920.
2) D-Mannose 6-phosphate <=> D-Mannose 1-phosphate (R01818, EC 5.4.2.8). Catalysed by phosphomannomutase / phosphoglucomutase: G4G71_03955.
3) D-Mannose 1-phosphate => GDP-mannose. GTP + D-Mannose 1-phosphate <=> Diphosphate + GDP-mannose (R00885, EC 2.7.7.13). Catalysed by mannose-1-phosphate guanylyltransferase / mannose-6-phosphate isomerase: G4G71_02270, G4G71_04920, G4G71_08920.

GDP-D-Rha biosynthesis, GDP-Man => GDP-D-Rha (module M01018, complete in this genome):
1) GDP-mannose => GDP-4-dehydro-6-deoxy-D-mannose. GDP-mannose <=> GDP-4-dehydro-6-deoxy-D-mannose + H2O (R00888, EC 4.2.1.47). Catalysed by GDPmannose 4,6-dehydratase: gmd (G4G71_02275).
2) GDP-4-dehydro-6-deoxy-D-mannose <=> GDP-6-deoxy-D-mannose. GDP-6-deoxy-D-mannose + NAD+ <=> GDP-4-dehydro-6-deoxy-D-mannose + NADH + H+ (R03397, EC 1.1.1.281). Catalysed by GDP-4-dehydro-6-deoxy-D-mannose reductase: G4G71_02280. Alternatively: GDP-6-deoxy-D-mannose + NADP+ <=> GDP-4-dehydro-6-deoxy-D-mannose + NADPH + H+ (R03399, EC 1.1.1.281). Catalysed by GDP-4-dehydro-6-deoxy-D-mannose reductase: G4G71_02280.

Further reactions:
D-Fructose 1,6-bisphosphate => D-Fructose 6-phosphate. D-Fructose 1,6-bisphosphate + H2O <=> D-Fructose 6-phosphate + Orthophosphate (R00762, EC 3.1.3.11). Catalysed by fructose-1,6-bisphosphatase I: G4G71_05145.
D-Fructose 1,6-bisphosphate <=> D-Glyceraldehyde 3-phosphate. D-Fructose 1,6-bisphosphate <=> Glycerone phosphate + D-Glyceraldehyde 3-phosphate (R01068, EC 4.1.2.13). Catalysed by fructose-bisphosphate aldolase, class II: fba (G4G71_05430).
D-Glyceraldehyde 3-phosphate <=> Glycerone phosphate (R01015, EC 5.3.1.1). Catalysed by triosephosphate isomerase (TIM): G4G71_07335.
D-Fructose 1-phosphate <=> Glycerone phosphate + D-Glyceraldehyde (R02568, EC 4.1.2.13). Catalysed by fructose-bisphosphate aldolase, class II: fba.
D-Fructose 1-phosphate => D-Fructose 1,6-bisphosphate. ATP + D-Fructose 1-phosphate <=> ADP + D-Fructose 1,6-bisphosphate (R13203, EC 2.7.1.56). Catalysed by 1-phosphofructokinase: pfkB (G4G71_27505).
D-Fructose => D-Fructose 1-phosphate. Protein N(pi)-phospho-L-histidine + D-Fructose <=> Protein histidine + D-Fructose 1-phosphate (R03232, EC 2.7.1.202). Catalysed by fructose PTS system EIIBC or EIIC component: G4G71_27500.
GDP-mannose => GDP-D-mannuronate. GDP-mannose + H2O + 2 NAD+ <=> GDP-D-mannuronate + 2 NADH + 2 H+ (R00880, EC 1.1.1.132). Catalysed by GDP-mannose 6-dehydrogenase: G4G71_08975.
GDP-D-mannuronate => (beta-D-Mannuronate)n. GDP-D-mannuronate + (beta-D-Mannuronate)n <=> (beta-D-Mannuronate)n + GDP (R08692, EC 2.4.1.33). Catalysed by mannuronan synthase: G4G71_08970; mannuronan synthase: G4G71_08965.
(beta-D-Mannuronate)n <=> (Alginate)n (R08693, EC 5.1.3.37). Catalysed by mannuronan 5-epimerase: G4G71_08950.
(Alginate)n <=> Oligouronide with 4-deoxy-alpha-L-erythro-hex-4-enopyranuronosyl group (R03706, EC 4.2.2.3). Catalysed by poly(beta-D-mannuronate) lyase: G4G71_08940.

Modules complete in this genome:
GDP-Man biosynthesis, Fru-6P => GDP-Man (M01000)
GDP-D-Rha biosynthesis, GDP-Man => GDP-D-Rha (M01018)
